Organism: Corynebacterium liangguodongii. Proteins placed by automatic annotation (unreviewed entries).

Sub-pathway: 2-amino-4-hydroxy-6-hydroxymethyl-7,8-dihydropteridine diphosphate from 7,8-dihydroneopterin triphosphate
Step 3 of 4: dihydroneopterin aldolase (EC 4.1.2.25); 7,8-dihydroneopterin oxygenase (EC 1.13.11.81). Genes: folB (C3E79_09415, A0A2S0WHE3)
  7,8-dihydroneopterin = 6-hydroxymethyl-7,8-dihydropterin + glycolaldehyde [RHEA:10540]
  7,8-dihydroneopterin + O2 = 7,8-dihydroxanthopterin + glycolaldehyde + formate + H(+) [RHEA:45332]
Step 4 of 4: 2-amino-4-hydroxy-6-hydroxymethyldihydropteridine diphosphokinase (EC 2.7.6.3). Genes: folK (C3E79_09410, A0A2S0WG47)
  6-hydroxymethyl-7,8-dihydropterin + ATP = (7,8-dihydropterin-6-yl)methyl diphosphate + AMP + H(+) [RHEA:11412]

Not placed at a step:
Other members. Genes: C3E79_03325 (A0A2S0WCZ0)

Pathway: tetrahydrofolate biosynthesis (cofactor biosynthesis) in Corynebacterium liangguodongii.
